Aromatic Acid Breakdown in Niastella yeongjuensis DSM 17621
Subsystem of EMBL GEMs Niastella yeongjuensis DSM 17621, a genome-scale metabolic model of Niastella yeongjuensis DSM 17621. It holds 3 reactions and 2 genes.
The model file names no subsystems; reactions are grouped by the subsystem or pathway that their identifiers have in BiGG, VMH, KEGG or MetaCyc, so a group may be only a fragment of its pathway.

1. HPA permease (3HOXPACt2pp)
   H+ [periplasm] + 3 Hydroxyphenylacetic acid [periplasm] -> H+ [cytosol] + 3 Hydroxyphenylacetic acid [cytosol]
   Genes: WP_081201653.1

2. HPA monooxygenase (3HPAOX), EC 1.14.14.9
   H+ + NADH + O2 + 3 Hydroxyphenylacetic acid -> H2O + NAD+ + 3-4-Dihydroxyphenylacetate  (cytosol)

3. Phenylacetic acid transport via outer membrane porin (PACt1)
   Phenylacetic acid [extracellular space] <-> Phenylacetic acid [periplasm]
   Genes: WP_081204716.1